# Nutrient uptake > transition metal homeostasis > metallochaperone activities > iron storage protein (FER)

Organism: Physcomitrium patens
Source: MapMan bin assignment (MapMan store resource 542)

Genes assigned to this bin (4):
pp3c10_3790v3.1, pp3c13_20400v3.1, pp3c14_4780v3.1, pp3c1_22120v3.1

Identifier: 25.4.3.3
Parent bin: Nutrient uptake > transition metal homeostasis > metallochaperone activities
